# Fatty acid biosynthesis - Arsenicicoccus sp. oral taxon 190
KEGG pathway ars00061
Organism: Arsenicicoccus sp. oral taxon 190 (Prokaryotes > Bacteria > Actinomycetota > Arsenicicoccus)
Derived from the reference map by orthology, which does not show that the pathway is active here.
Class: Metabolism > Lipid metabolism

[Fatty acid biosynthesis, initiation (module M00082, partly present)]
1. Acetyl-CoA <=> Malonyl-CoA. ATP + Acetyl-CoA + HCO3- <=> ADP + Orthophosphate + Malonyl-CoA (R00742, EC 6.4.1.2). Catalysed by acetyl-CoA/propionyl-CoA/long-chain acyl-CoA carboxylase, biotin carboxylase, biotin carboxyl carrier protein: ADJ73_16100.
2. Malonyl-CoA => Malonyl-[acyl-carrier protein]. Malonyl-CoA + Acyl-carrier protein <=> CoA + Malonyl-[acyl-carrier protein] (R01626, EC 2.3.1.39). Catalysed by [acyl-carrier-protein] S-malonyltransferase: ADJ73_14125.
3. From the substrate of step 1: Acetyl-CoA => Acetyl-[acyl-carrier protein]. Reaction R01624. No gene is listed for this step.
4. Acetyl-[acyl-carrier protein] + Malonyl-[acyl-carrier protein] => Acetoacetyl-[acp]. Acetyl-[acyl-carrier protein] + Malonyl-[acyl-carrier protein] <=> Acetoacetyl-[acp] + CO2 + Acyl-carrier protein (R04355, EC 2.3.1.179). Catalysed by 3-oxoacyl-[acyl-carrier-protein] synthase II: ADJ73_14140.
  Alternative to steps 3-4: Acetyl-CoA + Malonyl-[acyl-carrier protein] => Acetoacetyl-[acp]. Acetyl-CoA + Malonyl-[acyl-carrier protein] <=> Acetoacetyl-[acp] + CoA + CO2 (R10707, EC 2.3.1.180). Catalysed by 3-oxoacyl-[acyl-carrier-protein] synthase III: ADJ73_02290, ADJ73_14130.

[Further reactions]
  Acetoacetyl-[acp] <=> (3R)-3-Hydroxybutanoyl-[acyl-carrier protein]. (3R)-3-Hydroxybutanoyl-[acyl-carrier protein] + NADP+ <=> Acetoacetyl-[acp] + NADPH + H+ (R04533, EC 1.1.1.100). Catalysed by 3-oxoacyl-[acyl-carrier protein] reductase: fabG (ADJ73_02170), ADJ73_06470, ADJ73_12960.
  Butyryl-[acp] + Malonyl-[acyl-carrier protein] => 3-Oxohexanoyl-[acp]. Butyryl-[acp] + Malonyl-[acyl-carrier protein] <=> 3-Oxohexanoyl-[acp] + CO2 + Acyl-carrier protein (R04952, EC 2.3.1.179). Catalysed by 3-oxoacyl-[acyl-carrier-protein] synthase II: ADJ73_14140.
  3-Oxohexanoyl-[acp] <=> (3R)-3-Hydroxyhexanoyl-[acyl-carrier protein]. (3R)-3-Hydroxyhexanoyl-[acyl-carrier protein] + NADP+ <=> 3-Oxohexanoyl-[acp] + NADPH + H+ (R04953, EC 1.1.1.100). Catalysed by 3-oxoacyl-[acyl-carrier protein] reductase: fabG, ADJ73_06470, ADJ73_12960.
  Hexanoyl-[acp] + Malonyl-[acyl-carrier protein] => 3-Oxooctanoyl-[acp]. Hexanoyl-[acp] + Malonyl-[acyl-carrier protein] <=> 3-Oxooctanoyl-[acp] + CO2 + Acyl-carrier protein (R04957, EC 2.3.1.179). Catalysed by 3-oxoacyl-[acyl-carrier-protein] synthase II: ADJ73_14140.
  3-Oxooctanoyl-[acp] <=> (3R)-3-Hydroxyoctanoyl-[acyl-carrier protein]. (3R)-3-Hydroxyoctanoyl-[acyl-carrier protein] + NADP+ <=> 3-Oxooctanoyl-[acp] + NADPH + H+ (R04536, EC 1.1.1.100). Catalysed by 3-oxoacyl-[acyl-carrier protein] reductase: fabG, ADJ73_06470, ADJ73_12960.
  Octanoyl-[acp] + Malonyl-[acyl-carrier protein] => 3-Oxodecanoyl-[acp]. Octanoyl-[acp] + Malonyl-[acyl-carrier protein] <=> 3-Oxodecanoyl-[acp] + CO2 + Acyl-carrier protein (R04960, EC 2.3.1.179). Catalysed by 3-oxoacyl-[acyl-carrier-protein] synthase II: ADJ73_14140.
  3-Oxodecanoyl-[acp] <=> (3R)-3-Hydroxydecanoyl-[acyl-carrier protein]. (3R)-3-Hydroxydecanoyl-[acyl-carrier protein] + NADP+ <=> 3-Oxodecanoyl-[acp] + NADPH (R04534, EC 1.1.1.100). Catalysed by 3-oxoacyl-[acyl-carrier protein] reductase: fabG, ADJ73_06470, ADJ73_12960.
  Decanoyl-[acp] + Malonyl-[acyl-carrier protein] => 3-Oxododecanoyl-[acp]. Decanoyl-[acp] + Malonyl-[acyl-carrier protein] <=> 3-Oxododecanoyl-[acp] + CO2 + Acyl-carrier protein (R04963, EC 2.3.1.179). Catalysed by 3-oxoacyl-[acyl-carrier-protein] synthase II: ADJ73_14140.
  3-Oxododecanoyl-[acp] <=> (3R)-3-Hydroxydodecanoyl-[acyl-carrier protein]. (3R)-3-Hydroxydodecanoyl-[acyl-carrier protein] + NADP+ <=> 3-Oxododecanoyl-[acp] + NADPH + H+ (R04964, EC 1.1.1.100). Catalysed by 3-oxoacyl-[acyl-carrier protein] reductase: fabG, ADJ73_06470, ADJ73_12960.
  Dodecanoyl-[acyl-carrier protein] + Malonyl-[acyl-carrier protein] => 3-Oxotetradecanoyl-[acp]. Dodecanoyl-[acyl-carrier protein] + Malonyl-[acyl-carrier protein] <=> 3-Oxotetradecanoyl-[acp] + CO2 + Acyl-carrier protein (R04726, EC 2.3.1.179). Catalysed by 3-oxoacyl-[acyl-carrier-protein] synthase II: ADJ73_14140.
  3-Oxotetradecanoyl-[acp] <=> (3R)-3-Hydroxytetradecanoyl-[acyl-carrier protein]. (3R)-3-Hydroxytetradecanoyl-[acyl-carrier protein] + NADP+ <=> 3-Oxotetradecanoyl-[acp] + NADPH + H+ (R04566, EC 1.1.1.100). Catalysed by 3-oxoacyl-[acyl-carrier protein] reductase: fabG, ADJ73_06470, ADJ73_12960.
  Tetradecanoyl-[acp] + Malonyl-[acyl-carrier protein] => 3-Oxohexadecanoyl-[acp]. Tetradecanoyl-[acp] + Malonyl-[acyl-carrier protein] <=> 3-Oxohexadecanoyl-[acp] + CO2 + Acyl-carrier protein (R04968, EC 2.3.1.179). Catalysed by 3-oxoacyl-[acyl-carrier-protein] synthase II: ADJ73_14140.
  3-Oxohexadecanoyl-[acp] <=> (3R)-3-Hydroxypalmitoyl-[acyl-carrier protein]. (3R)-3-Hydroxypalmitoyl-[acyl-carrier protein] + NADP+ <=> 3-Oxohexadecanoyl-[acp] + NADPH + H+ (R04543, EC 1.1.1.100). Catalysed by 3-oxoacyl-[acyl-carrier protein] reductase: fabG, ADJ73_06470, ADJ73_12960.
  Hexadecanoic acid => Palmitoyl-CoA. ATP + Hexadecanoic acid + CoA <=> AMP + Palmitoyl-CoA + Diphosphate (R01280, EC 6.2.1.3). Catalysed by long-chain-fatty-acid---CoA ligase: ADJ73_02205, ADJ73_06535, ADJ73_10105, ADJ73_10520, ADJ73_10525, ADJ73_13575.
  Acyl-[acyl-carrier protein] + Malonyl-[acyl-carrier protein] => 3-Oxoacyl-[acyl-carrier protein]. Acyl-[acyl-carrier protein] + Malonyl-[acyl-carrier protein] <=> 3-Oxoacyl-[acyl-carrier protein] + CO2 + Acyl-carrier protein (R02768, EC 2.3.1.179). Catalysed by 3-oxoacyl-[acyl-carrier-protein] synthase II: ADJ73_14140.
  3-Oxoacyl-[acyl-carrier protein] <=> (3R)-3-Hydroxyacyl-[acyl-carrier protein]. (3R)-3-Hydroxyacyl-[acyl-carrier protein] + NADP+ <=> 3-Oxoacyl-[acyl-carrier protein] + NADPH + H+ (R02767, EC 1.1.1.100). Catalysed by 3-oxoacyl-[acyl-carrier protein] reductase: fabG, ADJ73_06470, ADJ73_12960.
  Hexadecanoyl-[acp] + Malonyl-[acyl-carrier protein] => 3-Oxostearoyl-[acp]. Hexadecanoyl-[acp] + Malonyl-[acyl-carrier protein] <=> 3-Oxostearoyl-[acp] + Acyl-carrier protein + CO2 (R07762, EC 2.3.1.179). Catalysed by 3-oxoacyl-[acyl-carrier-protein] synthase II: ADJ73_14140.
  3-Oxostearoyl-[acp] <=> (3R)-3-Hydroxyoctadecanoyl-[acyl-carrier protein]. 3-Oxostearoyl-[acp] + NADPH + H+ <=> (3R)-3-Hydroxyoctadecanoyl-[acyl-carrier protein] + NADP+ (R07763, EC 1.1.1.100). Catalysed by 3-oxoacyl-[acyl-carrier protein] reductase: fabG, ADJ73_06470, ADJ73_12960.
  Long-chain fatty acid => Long-chain acyl-CoA. ATP + Long-chain fatty acid + CoA <=> AMP + Diphosphate + Long-chain acyl-CoA (R00390, EC 6.2.1.3). Catalysed by long-chain-fatty-acid---CoA ligase: ADJ73_02205, ADJ73_06535, ADJ73_10105, ADJ73_10520, ADJ73_10525, ADJ73_13575.

[Other genes on the map]
  ADJ73_14135: acyl carrier protein [K02078]

[Modules complete in this genome]
  beta-Oxidation, acyl-CoA synthesis (M00086)
